A KEGG organism pathway
Organism: Trifolium pratense (red clover) (Eukaryotes > Plants > Eudicots > Pea family)
Derived from the reference map by orthology, which does not show that the pathway is active here.

Reactions:
  Crotonoyl-CoA => (S)-3-Hydroxybutanoyl-CoA. (S)-3-Hydroxybutanoyl-CoA <=> Crotonoyl-CoA + H2O (R03026, EC 4.2.1.17). Catalysed by enoyl-CoA hydratase: 123924656.
  Acetoacetyl-CoA => Acetyl-CoA. 2 Acetyl-CoA <=> CoA + Acetoacetyl-CoA (R00238, EC 2.3.1.9). Catalysed by acetyl-CoA C-acetyltransferase: 123921710, 123905873.
  L-Lysine => N6-(L-1,3-Dicarboxypropyl)-L-lysine. N6-(L-1,3-Dicarboxypropyl)-L-lysine + NADP+ + H2O <=> L-Lysine + 2-Oxoglutarate + NADPH + H+ (R00716, EC 1.5.1.8). Catalysed by alpha-aminoadipic semialdehyde synthase: 123907166.
  N6-(L-1,3-Dicarboxypropyl)-L-lysine <=> L-2-Aminoadipate 6-semialdehyde. N6-(L-1,3-Dicarboxypropyl)-L-lysine + NAD+ + H2O <=> L-Glutamate + L-2-Aminoadipate 6-semialdehyde + NADH + H+ (R02313, EC 1.5.1.9). Catalysed by alpha-aminoadipic semialdehyde synthase: 123907166.
  L-2-Aminoadipate 6-semialdehyde => L-2-Aminoadipate. L-2-Aminoadipate 6-semialdehyde + NAD+ + H2O <=> L-2-Aminoadipate + NADH + H+ (R03102, EC 1.2.1.31). Catalysed by aldehyde dehydrogenase family 7 member A1: 123884286, 123884287.
  L-2-Aminoadipate 6-semialdehyde => L-2-Aminoadipate. L-2-Aminoadipate 6-semialdehyde + NADP+ + H2O <=> L-2-Aminoadipate + NADPH + H+ (R03103, EC 1.2.1.31). Catalysed by aldehyde dehydrogenase family 7 member A1: 123884286, 123884287.
  [Dihydrolipoyllysine-residue succinyltransferase] S-glutaryldihydrolipoyllysine => Glutaryl-CoA. Glutaryl-CoA + Enzyme N6-(dihydrolipoyl)lysine <=> CoA + [Dihydrolipoyllysine-residue succinyltransferase] S-glutaryldihydrolipoyllysine (R02571, EC 2.3.1.61). Catalysed by 2-oxoglutarate dehydrogenase E2 component (dihydrolipoamide succinyltransferase): 123920905.
  Enzyme N6-(dihydrolipoyl)lysine => Enzyme N6-(lipoyl)lysine. Enzyme N6-(dihydrolipoyl)lysine + NAD+ <=> Enzyme N6-(lipoyl)lysine + NADH + H+ (R07618, EC 1.8.1.4). Catalysed by dihydrolipoyl dehydrogenase: 123885318, 123885417, 123907229, 123921189.
  L-Pipecolate => (S)-2,3,4,5-Tetrahydropyridine-2-carboxylate. L-Pipecolate + Oxygen <=> (S)-2,3,4,5-Tetrahydropyridine-2-carboxylate + Hydrogen peroxide (R02204, EC 1.5.3.7). Catalysed by sarcosine oxidase / L-pipecolate oxidase: 123896791, 123897758.
  Protein lysine => Protein N6-methyl-L-lysine. Protein lysine + S-Adenosyl-L-methionine <=> Protein N6-methyl-L-lysine + S-Adenosyl-L-homocysteine (R03875, EC 2.1.1.354, 2.1.1.355, 2.1.1.356, 2.1.1.357, 2.1.1.368, 2.1.1.369, 2.1.1.60). Catalysed by [histone H3]-lysine9 N-trimethyltransferase EHMT: 123888181, 123908222, 123915987, 123922357; [histone H3]-lysine4/36 N-trimethyltransferase SMYD: 123896893; [histone H3]-lysine27 N-trimethyltransferase EZH2: 123903060; [histone H3]-lysine36 N-dimethyltransferase SETMAR: 123883899; calmodulin-lysine N-methyltransferase: 123882349; [histone H3]-lysine4 N-trimethyltransferase ATXR3: 123894610, 123924754, 123900121; [histone H3]-lysine9 N-dimethyltransferase: 123888216, 123894527, 123917358; [histone H3]-lysine27 N-methyltransferase: 123914996, 123916291, 123902920.
  Protein N6-methyl-L-lysine => Protein N6,N6-dimethyl-L-lysine. S-Adenosyl-L-methionine + Protein N6-methyl-L-lysine <=> S-Adenosyl-L-homocysteine + Protein N6,N6-dimethyl-L-lysine (R04866, EC 2.1.1.354, 2.1.1.355, 2.1.1.356, 2.1.1.357, 2.1.1.368, 2.1.1.60). Catalysed by [histone H3]-lysine9 N-trimethyltransferase EHMT: 123888181, 123908222, 123915987, 123922357; [histone H3]-lysine4/36 N-trimethyltransferase SMYD: 123896893; [histone H3]-lysine27 N-trimethyltransferase EZH2: 123903060; [histone H3]-lysine36 N-dimethyltransferase SETMAR: 123883899; calmodulin-lysine N-methyltransferase: 123882349; [histone H3]-lysine4 N-trimethyltransferase ATXR3: 123894610, 123924754, 123900121; [histone H3]-lysine9 N-dimethyltransferase: 123888216, 123894527, 123917358.
  Protein N6,N6-dimethyl-L-lysine => Protein N6,N6,N6-trimethyl-L-lysine. S-Adenosyl-L-methionine + Protein N6,N6-dimethyl-L-lysine <=> S-Adenosyl-L-homocysteine + Protein N6,N6,N6-trimethyl-L-lysine (R04867, EC 2.1.1.354, 2.1.1.355, 2.1.1.356, 2.1.1.60). Catalysed by [histone H3]-lysine9 N-trimethyltransferase EHMT: 123888181, 123908222, 123915987, 123922357; [histone H3]-lysine4/36 N-trimethyltransferase SMYD: 123896893; [histone H3]-lysine27 N-trimethyltransferase EZH2: 123903060; calmodulin-lysine N-methyltransferase: 123882349; [histone H3]-lysine4 N-trimethyltransferase ATXR3: 123894610, 123924754, 123900121.
  4-Trimethylammoniobutanal => 4-Trimethylammoniobutanoate. 4-Trimethylammoniobutanal + NAD+ + H2O <=> 4-Trimethylammoniobutanoate + NADH + H+ (R03283, EC 1.2.1.3). Catalysed by aldehyde dehydrogenase (NAD+): 123883149, 123920360, 123920658, 123921069, 123894019, 123898402, 123916101, 123903921, 123903922, 123903987, 123903988, 123918644; aldehyde dehydrogenase family 7 member A1: 123884286, 123884287.

Compounds on the reference map, across all species:
Acetyl-CoA; 2-Oxoglutarate; Glycine; Succinate; L-Lysine; Thiamin diphosphate; Butanoyl-CoA; Acetoacetate; 2-Oxoadipate; Acetoacetyl-CoA; L-Pipecolate; 5-Aminopentanoate; N6-(L-1,3-Dicarboxypropyl)-L-lysine; (S)-2,3,4,5-Tetrahydropyridine-2-carboxylate; Carnitine; Glutarate; Glutaryl-CoA; D-Lysine; Crotonoyl-CoA; L-2-Aminoadipate; 5-Aminopentanamide; (R)-2-Hydroxyglutarate; (3S)-3,6-Diaminohexanoate; (S)-3-Hydroxybutanoyl-CoA; 4-Trimethylammoniobutanal; 4-Trimethylammoniobutanoate; (3S,5S)-3,5-Diaminohexanoate; Procollagen 5-hydroxy-L-lysine; (3S)-3-Hydroxy-N6,N6,N6-trimethyl-L-lysine; Cadaverine; Protein lysine; N6-Acetyl-L-lysine; 5-Acetamidopentanoate; (S)-2-Hydroxyglutarate; 6-Amino-2-oxohexanoate; 5-Oxopentanoate; 5-Phosphooxy-L-lysine; (S)-5-Amino-3-oxohexanoic acid; N6,N6,N6-Trimethyl-L-lysine; D-Lysopine; L-2-Aminoadipate 6-semialdehyde; Delta1-Piperideine-2-carboxylate; 5-(D-Galactosyloxy)-L-lysine-procollagen; (2R,5S)-2,5-Diaminohexanoate; L-3-Aminobutyryl-CoA; Protein N6-methyl-L-lysine; Protein N6,N6-dimethyl-L-lysine; Protein N6,N6,N6-trimethyl-L-lysine; 6-Acetamido-2-oxohexanoate; 2-Amino-5-oxohexanoate; [Dihydrolipoyllysine-residue succinyltransferase] S-glutaryldihydrolipoyllysine; 5-Aminopentanal; Enzyme N6-(lipoyl)lysine; Enzyme N6-(dihydrolipoyl)lysine; L-Hydroxylysine; 4-Carboxy-1-hydroxybutyryl-ThPP

Name of this pathway: Lysine degradation - Trifolium pratense (red clover)
KEGG pathway tpra00310
Class: Metabolism > Amino acid metabolism

Related pathways:
  Citrate cycle (TCA cycle); Lysine biosynthesis; Biotin metabolism
